MapMan bin: Lipid metabolism > phytosterol biosynthesis > phytosterol esterification > phospholipid:sterol acyltransferase
Species: Triticum dicoccoides
Database: MapMan bin assignment (PLAZA 5.0)
Identifier: 5.5.4.1
Parent bin: Lipid metabolism > phytosterol biosynthesis > phytosterol esterification

Genes assigned to this bin (2):
- LOC119317808 (phospholipid--sterol O-acyltransferase-like)
- LOC119323915 (phospholipid--sterol O-acyltransferase-like)
